Pathway: Notch signaling pathway - Ursus maritimus (polar bear)
KEGG pathway umr04330
Organism: Ursus maritimus (polar bear) (Eukaryotes > Animals > Mammals > Carnivora)
Projected from a reference pathway through KEGG orthologs, so not all of it need apply to this organism.
Class: Environmental Information Processing > Signal transduction

Interactions and regulation (reference wiring, genes placed by orthology)
- Key: -> activation, -| inhibition, => induced expression, =| repressed expression, --- binding, -+- dissociation, ..> indirect effect, -/- lost interaction, ... state change.
- RFNG/LFNG/MFNG -> NOTCH1 group (NOTCH1, NOTCH2, NOTCH3, NOTCH4) (inhibition)
- NOTCH1 group -> DTX3 group (DTX3, DTX1, DTX4, DTX2, DTX3L)
- NOTCH1 group is linked to RBPJ/RBPJL via Notch intracellular domain
- RBPJ/RBPJL => HES1/HES5; PTCRA; HEY1/HEY2/HEYL; NRARP
- RBPJ/RBPJL --- SNW1
- DLL1/DLL3/DLL4 -> NOTCH1 group
- JAG1/JAG2 -> NOTCH1 group (inhibition)
- ADAM17 -> NOTCH1 group
- NUMBL/NUMB -| NOTCH1 group
- ITCH -| NOTCH1 group (ubiquitination)
- the complex of APH1A/APH1B + PSEN1/PSEN2 + PSENEN + NCSTN -> NOTCH1 group
- the complex of CREBBP group (CREBBP, EP300, KAT2A, KAT2B) + MAML3/MAML2/MAML1 -> RBPJ/RBPJL
- DVL3/DVL1/103660462 [DVL] -| NOTCH1 group
- SPEN -| RBPJ/RBPJL
- the complex of HDAC1/HDAC2 + CTBP2/CTBP1 -| RBPJ/RBPJL
- HES1 -| RBPJ/RBPJL
- the complex of HDAC1/HDAC2 + TLE1 group (TLE1, TLE7, TLE3, TLE6, TLE2, 103663284 [GRO]) -| RBPJ/RBPJL
- the complex of HDAC1/HDAC2 + CIRSR + NCOR2 -| RBPJ/RBPJL
- NRARP -| RBPJ/RBPJL
- ATXN1/ATXN1L -| RBPJ/RBPJL

Genes
- 103660462: segment polarity protein dishevelled [K02353]
- DVL3 (103676184): segment polarity protein dishevelled homolog DVL-3 [K02353]
- DVL1 (103682075): segment polarity protein dishevelled homolog DVL-1 isoform X1 [K02353]
- NOTCH1 (103675283): neurogenic locus notch homolog protein 1 [K02599]
- CTBP2 (103659474): C-terminal-binding protein 2 isoform X1 [K04496; EC 1.1.1.428]
- CTBP1 (103676926): C-terminal-binding protein 1 isoform X1 [K04496; EC 1.1.1.428]
- 103663284: groucho [K04497]
- TLE1 (103663355): transducin-like enhancer protein 1 isoform X1 [K04497]
- TLE7 (103673700): transducin-like enhancer protein 7 [K04497]
- TLE3 (103679145): transducin-like enhancer protein 3 isoform X1 [K04497]
- TLE6 (103681809): transducin-like enhancer protein 6 [K04497]
- TLE2 (103681810): transducin-like enhancer protein 2 isoform X1 [K04497]
- CREBBP (103668810): CREB-binding protein [K04498; EC 2.3.1.48]
- EP300 (103674159): histone acetyltransferase p300 [K04498; EC 2.3.1.48]
- PSEN1 (103671416): presenilin-1 isoform X1 [K04505; EC 3.4.23.-]
- PSEN2 (103667043): presenilin-2 isoform X1 [K04522; EC 3.4.23.-]
- ITCH (103669818): E3 ubiquitin-protein ligase Itchy homolog [K05632; EC 2.3.2.26]
- RFNG (103666011): beta-1,3-N-acetylglucosaminyltransferase radical fringe [K05948; EC 2.4.1.222]
- LFNG (103670070): beta-1,3-N-acetylglucosaminyltransferase lunatic fringe isoform X1 [K05948; EC 2.4.1.222]
- MFNG (103676401): beta-1,3-N-acetylglucosaminyltransferase manic fringe [K05948; EC 2.4.1.222]
- DLL1 (103660784): delta-like protein 1 isoform X1 [K06051]
- DLL3 (103661087): delta-like protein 3 [K06051]
- DLL4 (103673543): delta-like protein 4 [K06051]
- JAG1 (103674543): protein jagged-1 [K06052]
- RBPJ (103658384): recombining binding protein suppressor of hairless isoform X1 [K06053]
- RBPJL (103669875): recombining binding protein suppressor of hairless-like protein isoform X1 [K06053]
- HES1 (103676171): transcription factor HES-1 [K06054]
- HES5 (121099812): transcription factor HES-5 [K06055]
- PTCRA (103664080): pre T-cell antigen receptor alpha [K06056]
- NUMBL (103661101): numb-like protein isoform X1 [K06057]
- NUMB (103671373): protein numb homolog isoform X4 [K06057]
- DTX3 (103656643): probable E3 ubiquitin-protein ligase DTX3 isoform X1 [K06058; EC 2.3.2.27]
- DTX1 (103661291): E3 ubiquitin-protein ligase DTX1 [K06058; EC 2.3.2.27]
- DTX4 (103666272): E3 ubiquitin-protein ligase DTX4 [K06058; EC 2.3.2.27]
- DTX2 (103670142): probable E3 ubiquitin-protein ligase DTX2 isoform X1 [K06058; EC 2.3.2.27]
- DTX3L (103678830): E3 ubiquitin-protein ligase DTX3L [K06058; EC 2.3.2.27]
- ADAM17 (103675912): disintegrin and metalloproteinase domain-containing protein 17 isoform X1 [K06059; EC 3.4.24.86]
- MAML3 (103657967): mastermind [K06061]
- MAML2 (103660724): mastermind [K06061]
- MAML1 (103680012): mastermind [K06061]
- KAT2A (103672619): histone acetyltransferase KAT2A isoform X1 [K06062; EC 2.3.1.48]
- KAT2B (103681930): histone acetyltransferase KAT2B [K06062; EC 2.3.1.48]
- SNW1 (103670735): SNW domain-containing protein 1 [K06063]
- NCOR2 (103661248): nuclear receptor corepressor 2 [K06065]
- CIRSR (103659581): corepressor interacting with RBPJ 1 [K06066]
- HDAC1 (103666443): histone deacetylase 1 [K06067; EC 3.5.1.98]
- HDAC2 (103676974): histone deacetylase 2 [K06067; EC 3.5.1.98]
- PSENEN (103682517): gamma-secretase subunit PEN-2 [K06170]
- NCSTN (103672041): nicastrin [K06171]
- APH1A (103667559): gamma-secretase subunit APH-1A isoform X1 [K06172]
- APH1B (103679107): gamma-secretase subunit APH-1B isoform X1 [K06172]
- HEY1 (103661365): hairy/enhancer-of-split related with YRPW motif protein 1 [K09091]
- HEY2 (103663519): hairy/enhancer-of-split related with YRPW motif protein 2 isoform X1 [K09091]
- HEYL (103666348): hairy/enhancer-of-split related with YRPW motif-like protein isoform X1 [K09091]
- NOTCH2 (103677132): neurogenic locus notch homolog protein 2 [K20994]
- NOTCH3 (103677204): neurogenic locus notch homolog protein 3 [K20995]
- NOTCH4 (103682271): neurogenic locus notch homolog protein 4 [K20996]
- JAG2 (103676906): protein jagged-2 [K21635]
- ATXN1 (103664887): ataxin-1 [K23616]
- ATXN1L (103673594): ataxin-1 [K23616]
- SPEN (103666839): Msx2-interacting protein [K25100]
- NRARP (121103060): Notch-regulated ankyrin repeat-containing protein [K26480]
